EMBL GEMs Gillisia limnaea DSM 15749: Citric Acid Cycle
Organism: Gillisia limnaea DSM 15749
11 reactions and 13 genes.
The model file names no subsystems; reactions are grouped by the subsystem or pathway that their identifiers have in BiGG, VMH, KEGG or MetaCyc, so a group may be only a fragment of its pathway.

- CoA + S Succinyldihydrolipoamide => Succinyl-CoA + Dihydrolipoamide in the cytosol. Oxoglutarate dehydrogenase (dihydrolipoamide S-succinyltransferase) (EC 2.3.1.61), encoded by WP_006987951.1 or WP_006989360.1.
- ATP + CoA + Succinate <=> ADP + Phosphate + Succinyl-CoA in the cytosol. Succinyl-CoA synthetase (ADP-forming) (EC 6.2.1.5), encoded by WP_006987167.1 and WP_006987686.1.
- Fumarate + H2O <=> L-Malate in the cytosol. Fumarase (EC 4.2.1.2), encoded by WP_006987203.1.
- L-Malate + NAD+ <=> H+ + NADH + Oxaloacetate in the cytosol. Malate dehydrogenase (EC 1.1.1.37), encoded by WP_006988494.1.
- Acetyl-CoA + H2O + Oxaloacetate => Citrate + CoA + H+ in the cytosol. Citrate synthase (EC 2.3.3.3), encoded by WP_006988518.1.
- Citrate <=> Isocitrate in the cytosol. Aconitase (EC 4.2.1.3), encoded by WP_006989786.1 or WP_084810959.1.
- Cis-Aconitate + H2O <=> Isocitrate in the cytosol. Aconitase (half-reaction B, Isocitrate hydro-lyase) (EC 4.2.1.3), encoded by WP_084810959.1.
- Isocitrate + NADP+ <=> 2-Oxoglutarate + CO2 + NADPH in the cytosol. Isocitrate dehydrogenase (NADP) (EC 1.1.1.42), encoded by WP_006988275.1.
- 2-Oxoglutarate + CoA + NAD+ => CO2 + NADH + Succinyl-CoA in the cytosol. 2-Oxogluterate dehydrogenase (EC 2.3.1.61), encoded by WP_006987357.1 and WP_006989359.1 and WP_006989360.1.
- 2-Oxoglutarate + H+ => CO2 + Succinic semialdehyde in the cytosol. 2 oxoglutarate decarboxylase (EC 4.1.1.71), encoded by WP_006987784.1.
- Citrate <=> Cis-Aconitate + H2O in the cytosol. Aconitase (half-reaction A, Citrate hydro-lyase) (EC 4.2.1.3), encoded by WP_084810959.1.

Genes: WP_006989786.1, WP_084810959.1, WP_006987951.1, WP_006989360.1, WP_006987357.1, WP_006989359.1, WP_006988518.1, WP_006987203.1, WP_006988275.1, WP_006988494.1, WP_006987784.1, WP_006987167.1, WP_006987686.1